A KEGG organism pathway
Organism: Lelliottia jeotgali (Prokaryotes > Bacteria > Enterobacteria > Lelliottia)
Derived from the reference map by orthology, which does not show that the pathway is active here.

Genes:
* LJPFL01_3895: Peptidyl-prolyl cis-trans isomerase PpiA precursor [K03767; EC 5.2.1.8]

This pathway is Viral life cycle - HIV-1 - Lelliottia jeotgali.
KEGG pathway lef03250
Class: Genetic Information Processing > Information processing in viruses
